# Glyoxylate and dicarboxylate metabolism - Candidatus Dehalogenimonas loeffleri
KEGG pathway dlf00630
Organism: Candidatus Dehalogenimonas loeffleri (Prokaryotes > Bacteria > Chloroflexota > Dehalogenimonas)
Projected from a reference pathway through KEGG orthologs, so not all of it need apply to this organism.
Only part of this genome's gene assignments is listed here.
Class: Metabolism > Carbohydrate metabolism

Reactions:
- Glycine => L-Serine. 5,10-Methylenetetrahydrofolate + Glycine + H2O <=> Tetrahydrofolate + L-Serine (R00945, EC 2.1.2.1). Catalysed by glycine hydroxymethyltransferase: glyA (V8247_01800).
- (S)-Malate <=> Oxaloacetate. (S)-Malate + NAD+ <=> Oxaloacetate + NADH + H+ (R00342, EC 1.1.1.37). Catalysed by malate dehydrogenase: mdh (V8247_06395).
- Formate <=> CO2. Formate + NAD+ <=> H+ + CO2 + NADH (R00519, EC 1.17.1.9). Catalysed by formate dehydrogenase major subunit: fdnG (V8247_04735), fdnG (V8247_06895); formate dehydrogenase iron-sulfur subunit: V8247_06900.
- Acetate => Acetyl-CoA. ATP + Acetate + CoA <=> AMP + Diphosphate + Acetyl-CoA (R00235, EC 6.2.1.1). Catalysed by acetyl-CoA synthetase: acs (V8247_01105).
- N-Formylderivatives => Formate. 10-Formyltetrahydrofolate + H2O <=> Formate + Tetrahydrofolate (R00944, EC 3.5.1.10). Catalysed by formyltetrahydrofolate deformylase: purU (V8247_01245).
